A KEGG organism pathway
Organism: Pseudoliparis swirei (Mariana hadal snailfish) (Eukaryotes > Animals > Fishes > other Teleostei)
Derived from the reference map by orthology, which does not show that the pathway is active here.

[Interactions and regulation (reference wiring, genes placed by orthology)]
* tgfbr1b/tgfbr2b/130194905 [TGFBR2] phosphorylates smad2 group (smad2, smad3b, 130196843 [SMAD2], 130193273 [SMAD3]).
* The complex of sh3kbp1 + sh3gl2a group (sh3gl2a, sh3gl3a, sh3gl1b, sh3glb1a, sh3glb2a, 130197714 [SH3GL], 130212256 [SH3GL], 130201053 [SH3GLB1]) + cbl group (cbl, cblb, cblc, 130188233 [CBL]) binds pdgfra group (pdgfra, fgfr2, fgfr3, fgfr4, igf1rb, igf1ra, 130206605 [EGFR], si:ch211-167j9.5).
* The complex of epn3a group (epn3a, epn2, epn3b, epn1a) + eps15 group (eps15, 130194090 [EPS15], 130197616 [EPS15], 130197804 [EPS15]) binds pdgfra group.
* The complex of clta group (clta, cltb, cltcl1, cltca, 130210458 [CLTC]) + ap2s1 group (ap2s1, 130191413 [AP2A], 130192557 [AP2A], 130197686 [AP2M1]) binds ehd2b.
* cblb group (cbl, cblb, cblc, nedd4a, nedd4l, mdm2, traf6, rnf41, itchb, itcha, smurf2, smurf1, 130188233 [CBL], 130190649 [SMURF], 130206419 [WWP1]) ubiquitinates pdgfra group.
* The complex of ldlrap1b group (ldlrap1b, ldlrap1a, si:dkey-71h2.2, si:dkey-19b23.8) + dab2 binds ldlra/ldlrb.
* The complex of grk1a group (grk1a, grk6, grk4, grk5l, 130205726 [ADRBK], 130205157 [GRK4_5_6]) + arrb1/arrb2b/130210096 [ARRB] phosphorylates cxcr1 group (cxcr1, cxcr4b, 130213289 [CCR5], 130202378 [CXCR2], 130198029 [CXCR4]).
* rhoab group (rhoab, rhoca, 130199147 [RHOA], 130199381 [RHOA], 130199386 [RHOA], 130208155 [RHOA]) binds il2rb/130190112 [IL2RB]/130188721 [IL2RG].
* src/130208564 [SRC] phosphorylates cav3/130208631 [CAV2]/130208925 [CAV2].
* ehd3 binds 130199472 [RBSN].
* 130199472 [RBSN] binds rab4a and ehd1a.
* rab4a binds rufy2/rufy1.
* ehd1a binds rab11fip1a group (rab11fip1a, rab11fip5a, rab11fip5b, 130205572 [RAB11FIP1_2_5], 130207346 [RAB11FIP1_2_5]).
* rab11fip1a group binds rab11a group (rab11a, rab11al, 130193716 [RAB11B], 130194050 [RAB11B], 130198526 [RAB11B]).
* chmp5a/chmp5b binds vps4a/vps4b/130194476 [VPS4].
* vps4a/vps4b/130194476 [VPS4] binds vta1.
* chmp7 binds chmp4ba/chmp4c/130199441 [CHMP4A_B].
* chmp4ba/chmp4c/130199441 [CHMP4A_B] binds pdcd6ip.
* chmp1b/chmp1a binds the complex of vps4a/vps4b/130194476 [VPS4] + vta1 and chmp2a/chmp2ba.
* hgs binds stam2.
* mvb12a/mvb12bb/mvb12ba binds pdcd6ip.

[Genes]
* epn3a (130188046): epsin-3 isoform X1 [K12471]
* zgc:86896 (130188054): actin-related protein 2/3 complex subunit 1A-A isoform X1 [K05757]
* dnm2a (130188081): dynamin-3 isoform X1 [K23484; EC 3.6.5.5]
* cyth1a (130188118): cytohesin-1a isoform X1 [K18441]
* 130188150: WAS\/WASL-interacting protein family member 2-like isoform X1 [K19475]
* rab5c (130188178): ras-related protein Rab-5C [K07889]
* 130188233: E3 ubiquitin-protein ligase CBL-like [K04707; EC 2.3.2.27]
* si:dkey-16l2.16 (130188276): ras-related protein Rab-35 [K07876]
* epn2 (130188320): epsin-2 isoform X1 [K12471]
* rab11fip4a (130188350): rab11 family-interacting protein 4A [K12485]
* hgs (130188434): hepatocyte growth factor-regulated tyrosine kinase substrate isoform X1 [K12182]
* 130188662: heat shock 70 kDa protein 1-like [K03283]
* 130188721: interleukin 2 receptor gamma [K05070]
* snx12 (130188731): sorting nexin-12 [K17918]
* ldlra (130188801): low density lipoprotein receptor a [K12473]
* 130188805: H-2 class I histocompatibility antigen, L-D alpha chain-like [K06751]
* vps36 (130188853): vacuolar protein-sorting-associated protein 36 [K12190]
* arf2a (130188945): ADP-ribosylation factor 2a [K07937]
* smurf2 (130188952): E3 ubiquitin-protein ligase SMURF2 isoform X1 [K04678; EC 2.3.2.26]
* smurf1 (130188990): E3 ubiquitin-protein ligase SMURF1 isoform X1 [K04678; EC 2.3.2.26]
* cyth3b (130189016): cytohesin-3 [K18441]
* cyth4a (130189022): cytohesin-4 [K18441]
* il2rb (130189255): interleukin-2 receptor subunit beta [K05069]
* 130189347: charged multivesicular body protein 6-like [K12195]
* dnm2b (130189475): dynamin-2 isoform X1 [K23484; EC 3.6.5.5]
* mvb12a (130189483): multivesicular body subunit 12A [K12186]
* zfyve27 (130189500): protrudin isoform X1 [K19368]
* 130189548: WAS\/WASL-interacting protein family member 2-like [K19475]
* actr2a (130189556): actin-related protein 2-A [K17260]
* 130189632: stromal membrane-associated protein 1-like [K12486]
* epn3b (130189656): epsin-3 [K12471]
* 130189738: WAS\/WASL-interacting protein family member 2-like [K19475]
* 130189742: WAS\/WASL-interacting protein family member 2-like [K19475]
* grk6 (130189843): G protein-coupled receptor kinase 6 isoform X1 [K08291; EC 2.7.11.16]
* rab11fip4b (130189853): rab11 family-interacting protein 4B isoform X1 [K12485]
* grk4 (130189926): G protein-coupled receptor kinase 4 isoform X1 [K08291; EC 2.7.11.16]
* cyth4b (130189988): cytohesin 4b isoform X1 [K18441]
* 130190030: H-2 class I histocompatibility antigen, Q9 alpha chain-like [K06751]
* 130190112: interleukin 2 receptor beta [K05069]
* vps37c (130190226): vacuolar protein sorting-associated protein 37C isoform X1 [K12185]
* 130190324: class I histocompatibility antigen, F10 alpha chain-like [K06751]
* clta (130190336): clathrin light chain A isoform X1 [K04644]
* fgfr4 (130190456): fibroblast growth factor receptor 4 [K05095; EC 2.7.10.1]
* ldlrb (130190505): low-density lipoprotein receptor isoform X1 [K12473]
* vps37a (130190570): vacuolar protein sorting-associated protein 37A [K12185]
* arpc1a (130190571): actin-related protein 2/3 complex subunit 1A [K05757]
* arpc1b (130190579): actin-related protein 2/3 complex subunit 1B [K05757]
* 130190649: E3 ubiquitin-protein ligase SMURF2 [K04678; EC 2.3.2.26]
* sh3gl2a (130190780): SH3 domain containing GRB2 like 2a, endophilin A1 [K11247]
* amph (130190902): amphiphysin isoform X1 [K12562]
* chmp1b (130190957): charged multivesicular body protein 1b [K12197]
* 130191413: AP-2 complex subunit alpha-1 [K11824]
* pard6gb (130191597): par-6 family cell polarity regulator gamma b isoform X1 [K06093]
* 130191613: ADP-ribosylation factor GTPase-activating protein 3-like [K12493]
* sparta (130191703): spartin a [K19366]
* 130191738: BOLA class I histocompatibility antigen, alpha chain BL3-6-like [K06751]
* 130191779: vacuolar protein sorting-associated protein 26B-like [K18466]
* cblb (130191922): E3 ubiquitin-protein ligase CBL-B [K22517; EC 2.3.2.27]
* pld2 (130191964): phospholipase D2 isoform X1 [K01115; EC 3.1.4.4]
* hspa8 (130192048): heat shock cognate 71 kDa protein [K03283]
* vps35 (130192276): vacuolar protein sorting-associated protein 35 [K18468]
* 130192298: sorting nexin-1-like [K17917]
* rab4a (130192349): ras-related protein Rab-4A isoform X1 [K07879]
* 130192351: heat shock 70 kDa protein 1 [K03283]
* traf6 (130192387): TNF receptor-associated factor 6 [K03175; EC 2.3.2.27]
* igf1rb (130192406): insulin-like growth factor 1b receptor isoform X1 [K05087; EC 2.7.10.1]
* nedd4a (130192409): E3 ubiquitin-protein ligase NEDD4-like isoform X1 [K10591; EC 2.3.2.26]
* 130192557: AP-2 complex subunit alpha-2-like isoform X1 [K11824]
* sh3gl3a (130192795): endophilin-A3a isoform X1 [K11247]
* ist1 (130192833): IST1 homolog [K19476]
* usp8 (130192892): ubiquitin carboxyl-terminal hydrolase 8 [K11839; EC 3.4.19.12]
* vps28 (130192900): vacuolar protein sorting-associated protein 28 homolog [K12184]
* spg21 (130192936): maspardin [K19367]
* arfgap2 (130193014): ADP-ribosylation factor GTPase-activating protein 2 [K12493]
* 130193040: phosphatidylinositol 4-phosphate 5-kinase type-1 alpha-like isoform X1 [K00889; EC 2.7.1.68]
* rab11a (130193053): ras-related protein Rab-11A [K07904]
* vps26a (130193098): vacuolar protein sorting-associated protein 26A [K18466]
* 130193273: mothers against decapentaplegic homolog 3 [K23605]
* rufy2 (130193305): RUN and FYVE domain-containing protein 2 isoform X1 [K12482]
* pip5k1ca (130193444): phosphatidylinositol 4-phosphate 5-kinase type-1 gamma isoform X1 [K00889; EC 2.7.1.68]
* zfyve9b (130193477): zinc finger FYVE domain-containing protein 9 [K04679]
* 130193532: arf-GAP with coiled-coil, ANK repeat and PH domain-containing protein 2-like isoform X1 [K12489]
* eps15 (130193549): LOW QUALITY PROTEIN: epidermal growth factor receptor substrate 15 [K12472]
* sh3gl1b (130193682): SH3-domain GRB2-like 1b isoform X1 [K11247]
* 130193716: ras-related protein Rab-11B-like [K07905]
* 130193748: ras-related protein Rab-8A [K07901]
* pdgfra (130193912): platelet-derived growth factor receptor alpha [K04363; EC 2.7.10.1]
* 130194050: ras-related protein Rab-11B-like [K07905]
* 130194090: epidermal growth factor receptor substrate 15-like 1 isoform X1 [K12472]
* dnajc6 (130194316): LOW QUALITY PROTEIN: putative tyrosine-protein phosphatase auxilin [K09526]
* 130194409: actin-related protein 2\/3 complex subunit 5-like [K05754]
* dnm3a (130194447): dynamin 3a isoform X1 [K01528; EC 3.6.5.5]
* 130194476: vacuolar protein sorting-associated protein 4B-like [K12196]
* snx1a (130194622): sorting nexin-1a isoform X1 [K17917]
* 130194638: F-actin-capping protein subunit alpha-2 isoform X1 [K10364]
* chmp1a (130194809): charged multivesicular body protein 1a [K12197]
* igf1ra (130194898): insulin-like growth factor 1a receptor [K05087; EC 2.7.10.1]
* 130194905: TGF-beta receptor type-2-like isoform X1 [K04388; EC 2.7.11.30]
* washc4 (130194930): WASH complex subunit 4 [K18465]
* smad3b (130195103): mothers against decapentaplegic homolog 3b [K23605]
* eea1 (130195210): early endosome antigen 1 isoform X1 [K12478]
* wash1 (130195416): WASH complex subunit 1 isoform X1 [K18461]
* 130195548: ADP-ribosylation factor 5-like [K07939]
* vps4a (130195678): vacuolar protein sorting-associated protein 4A [K12196]
* pard6a (130195686): partitioning defective 6 homolog alpha [K06093]
* wasla (130195765): WASP like actin nucleation promoting factor a isoform X1 [K23612]
* rab5aa (130195853): RAB5A, member RAS oncogene family, a [K07887]
* pdcd6ip (130195873): programmed cell death 6-interacting protein isoform X1 [K12200]
* tsg101a (130195888): tumor susceptibility 101a [K12183]
* 130195891: GTPase HRas [K02833]
* iqsec3b (130195896): IQ motif and SEC7 domain-containing protein 3 isoform X1 [K12495]
* git2a (130196045): ARF GTPase-activating protein GIT2a isoform X1 [K12487]
* rab11fip1a (130196218): rab11 family-interacting protein 1 isoform X1 [K12484]
* mvb12bb (130196233): multivesicular body subunit 12Bb isoform X1 [K12186]
* cltcl1 (130196384): clathrin heavy chain 1 isoform X1 [K04646]
* 130196481: STAM-binding protein-like A isoform X1 [K11866; EC 3.4.19.12]
* wipf3 (130196500): WAS/WASL-interacting protein family member 3 isoform X1 [K19475]
* snx2 (130196585): sorting nexin-2 [K17917]
* chmp7 (130196613): charged multivesicular body protein 7 [K15053]
* 130196626: phosphatidylinositol 4-phosphate 5-kinase-like protein 1 [K13712; EC 2.7.1.68]
* vps37ba (130196715): VPS37B subunit of ESCRT-I a [K12185]
* 130196761: dynamin-1 isoform X1 [K01528; EC 3.6.5.5]
* 130196843: mothers against decapentaplegic homolog 2 [K04500]
* smap2 (130196952): stromal membrane-associated protein 2 isoform X1 [K12486]
* rab35b (130197070): ras-related protein Rab-35b isoform X1 [K07876]
* grk5l (130197164): G protein-coupled receptor kinase 5 isoform X1 [K08291; EC 2.7.11.16]
* sh3glb2a (130197356): endophilin-B2a isoform X1 [K21269]
* pip5k1bb (130197449): phosphatidylinositol 4-phosphate 5-kinase type-1 beta isoform X1 [K00889; EC 2.7.1.68]
* 130197543: transferrin receptor protein 1-like [K06503]
* 130197616: uncharacterized protein LOC130197616 [K12472]
* zfyve9a (130197664): zinc finger FYVE domain-containing protein 9 isoform X1 [K04679]
* agap3 (130197668): arf-GAP with GTPase, ANK repeat and PH domain-containing protein 3 isoform X1 [K12491]
* 130197686: AP-2 complex subunit mu isoform X1 [K11826]
* 130197714: endophilin-A2-like [K11247]
* dnm3b (130197759): dynamin-3 isoform X1 [K01528; EC 3.6.5.5]
* arf1 (130197763): ADP-ribosylation factor 1 [K07937]
* 130197804: epidermal growth factor receptor substrate 15-like 1 isoform X1 [K12472]
* prkci (130197818): protein kinase C iota type [K06069; EC 2.7.11.13]
* 130198029: C-X-C chemokine receptor type 4-like [K04189]
* vps4b (130198142): vacuolar protein sorting-associated protein 4B isoform X1 [K12196]
* 130198195: kinesin-1 heavy chain [K10396; EC 5.6.1.3]
* 130198327: phosphatidylinositol 4-phosphate 5-kinase type-1 gamma-like isoform X1 [K00889; EC 2.7.1.68]
* 130198373: partitioning defective protein 3 [K04237]
* 130198488: H-2 class I histocompatibility antigen, L-D alpha chain-like [K06751]
* 130198510: ras-related protein Rab-8A-like [K07901]
* 130198526: ras-related protein Rab-11B [K07905]
* rab31 (130198580): ras-related protein Rab-31 [K07891]
* chmp5a (130198636): charged multivesicular body protein 5 [K12198]
* arfgef2 (130198881): brefeldin A-inhibited guanine nucleotide-exchange protein 2 isoform X1 [K18442]
* pard6b (130198886): partitioning defective 6 homolog beta [K06093]
* 130198905: LOW QUALITY PROTEIN: IQ motif and SEC7 domain-containing protein 1-like [K12495]
* 130199040: IQ motif and SEC7 domain-containing protein 1-like isoform X1 [K12495]
* 130199147: rho-related GTP-binding protein RhoA-C-like [K04513]
* arf3a (130199188): ADP-ribosylation factor 3a [K07938]
* iqsec2b (130199203): LOW QUALITY PROTEIN: IQ motif and SEC7 domain-containing protein 1 [K12495]
* 130199213: F-actin-capping protein subunit alpha-1-like [K10364]
* rhoab (130199269): rho-related GTP-binding protein RhoA-B [K04513]
* 130199341: cell division control protein 42 homolog isoform X1 [K04393]
* 130199381: rho-related GTP-binding protein RhoA-C-like [K04513]
* 130199386: rho-related GTP-binding protein RhoA-D [K04513]
* 130199441: charged multivesicular body protein 4b-like [K12194]
* itchb (130199456): itchy E3 ubiquitin protein ligase b [K05632; EC 2.3.2.26]
* 130199472: rabenosyn-5 [K12481]
* rnf41 (130199500): E3 ubiquitin-protein ligase NRDP1 [K11981; EC 2.3.2.27]
* src (130199605): proto-oncogene tyrosine-protein kinase Src isoform X1 [K05704; EC 2.7.10.2]
* prkcz (130199768): protein kinase C zeta type [K18952; EC 2.7.11.13]
* acap3a (130200064): arf-GAP with coiled-coil, ANK repeat and PH domain-containing protein 3 isoform X1 [K12489]
* kif5aa (130200098): kinesin family member 5Aa [K10396; EC 5.6.1.3]
* agap2 (130200135): arf-GAP with GTPase, ANK repeat and PH domain-containing protein 2 isoform X1 [K17848]
* iqsec3a (130200227): IQ motif and SEC7 domain-containing protein 3 isoform X1 [K12495]
* waslb (130200306): WASP like actin nucleation promoting factor b isoform X1 [K23612]
* 130200326: ADP-ribosylation factor 4 isoform X1 [K07939]
* 130200690: sorting nexin-4-like [K17919]
* washc3 (130200704): WASH complex subunit 3 [K18463]
* mdm2 (130200788): E3 ubiquitin-protein ligase Mdm2 [K06643; EC 2.3.2.27]
* chmp3 (130200967): charged multivesicular body protein 3 [K12193]
* rab11fip5a (130201022): rab11 family-interacting protein 1 [K12484]
* pld1a (130201035): phospholipase D1a isoform X1 [K01115; EC 3.1.4.4]
* 130201053: endophilin-B1-like [K11248]
* fgfr3 (130201204): fibroblast growth factor receptor 3 isoform X1 [K05094; EC 2.7.10.1]
* ldlrap1b (130201315): low density lipoprotein receptor adapter protein 1b isoform X1 [K12474]
* ehd4 (130201364): EH domain-containing protein 4 isoform X1 [K12477]
* snx6 (130201484): sorting nexin-6 isoform X1 [K17920]
* 130201520: actin-related protein 3-like [K18584]
* 130201729: sorting nexin-4-like isoform X1 [K17919]
* vps29 (130201812): vacuolar protein sorting-associated protein 29 [K18467]
* arf6b (130201862): ADP-ribosylation factor 6b [K07941]
* asap3 (130201893): arf-GAP with SH3 domain, ANK repeat and PH domain-containing protein 3 isoform X1 [K12488]
* asap2a (130201928): arf-GAP with SH3 domain, ANK repeat and PH domain-containing protein 2a isoform X1 [K12488]
* si:dkey-71h2.2 (130202135): low density lipoprotein receptor adapter protein 1 [K12474]
* rab10 (130202252): ras-related protein Rab-10 [K07903]
* igf2r (130202299): cation-independent mannose-6-phosphate receptor [K06564]
* 130202378: C-X-C chemokine receptor type 2-like [K05050]
* arf6a (130202408): ADP-ribosylation factor 6a [K07941]
* snx3 (130202622): sorting nexin-3 isoform X1 [K17918]
* 130202684: H-2 class I histocompatibility antigen, Q9 alpha chain-like [K06751]
* asap2b (130202716): arf-GAP with SH3 domain, ANK repeat and PH domain-containing protein 2b [K12488]
* vta1 (130202728): vacuolar protein sorting-associated protein VTA1 homolog [K12199]
* ehd3 (130202839): EH domain-containing protein 3 [K12476]
* 130202989: kinesin heavy chain-like [K10396; EC 5.6.1.3]
* rab11fip3 (130203220): rab11 family-interacting protein 3 isoform X1 [K12485]
* 130203370: cytohesin-1-like [K18441]
* snf8 (130203477): vacuolar-sorting protein SNF8 [K12188]
* vps25 (130203561): vacuolar protein-sorting-associated protein 25 [K12189]
* chmp2a (130203690): charged multivesicular body protein 2a [K12191]
* arf2b (130203715): ADP-ribosylation factor 2b [K07937]
* chmp6b (130203778): charged multivesicular body protein 6 [K12195]
* 130203892: ras-related protein Rab-5C-like [K07889]
* 130204062: PH and SEC7 domain-containing protein 1-like [K12494]
* 130204154: cytohesin-3-like [K18441]
* agap1 (130204344): arf-GAP with GTPase, ANK repeat and PH domain-containing protein 1 isoform X1 [K12491]
* 130204554: actin-related protein 3 [K18584]
* 130204646: kinesin heavy chain-like [K10396; EC 5.6.1.3]
* arpc2 (130204648): actin-related protein 2/3 complex subunit 2 [K05758]
* cxcr4b (130204735): C-X-C chemokine receptor type 4b [K04189]
* bin1b (130204755): myc box-dependent-interacting protein 1b isoform X1 [K12562]
* cxcr1 (130204807): C-X-C chemokine receptor type 1 [K05050]
* git2b (130204888): ARF GTPase-activating protein GIT2b isoform X1 [K12487]
* zfyve16 (130204922): zinc finger FYVE domain-containing protein 16 [K04679]
* smad2 (130205015): mothers against decapentaplegic homolog 2 [K04500]
* arpc3 (130205032): actin-related protein 2/3 complex subunit 3 [K05756]
* 130205157: G protein-coupled receptor kinase 5-like isoform X1 [K08291; EC 2.7.11.16]
* dnm1a (130205186): dynamin-1a isoform X1 [K01528; EC 3.6.5.5]
* 130205239: PH and SEC7 domain-containing protein 4 [K12494]
* nedd4l (130205298): E3 ubiquitin-protein ligase NEDD4-like isoform X1 [K13305; EC 2.3.2.26]
* dab2 (130205391): disabled homolog 2 isoform X1 [K12475]
* mvb12ba (130205432): multivesicular body subunit 12Ba [K12186]
* grk1a (130205475): rhodopsin kinase GRK1 [K00909; EC 2.7.11.14]
* 130205572: axoneme-associated protein mst101(2)-like [K12484]
* pip5k1ba (130205706): phosphatidylinositol-4-phosphate 5-kinase, type I, beta a isoform X1 [K00889; EC 2.7.1.68]
* 130205726: beta-adrenergic receptor kinase 2-like [K00910; EC 2.7.11.15]
* arfgef1 (130205912): brefeldin A-inhibited guanine nucleotide-exchange protein 1 isoform X1 [K18442]
* pard3aa (130205917): partitioning defective 3 homolog [K04237]
* sh3kbp1 (130206000): SH3 domain-containing kinase-binding protein 1 isoform X1 [K12470]
* tgfbr1b (130206014): TGF-beta receptor type-1b [K04674; EC 2.7.11.30]
* bin1a (130206039): myc box-dependent-interacting protein 1 isoform X1 [K12562]
* tgfbr2b (130206043): TGF-beta receptor type-2 [K04388; EC 2.7.11.30]
* asap1b (130206045): arf-GAP with SH3 domain, ANK repeat and PH domain-containing protein 1 isoform X1 [K12488]
* pld1b (130206061): phospholipase D1 isoform X1 [K01115; EC 3.1.4.4]
* chmp5b (130206147): charged multivesicular body protein 5 [K12198]
* sh3glb1a (130206311): endophilin-B1a [K11248]
* tfr1b (130206345): transferrin receptor 1b [K06503]
* 130206419: NEDD4-like E3 ubiquitin-protein ligase WWP1 isoform X1 [K05633; EC 2.3.2.26]
* chmp4c (130206528): charged multivesicular body protein 4c [K24782]
* 130206605: melanoma receptor tyrosine-protein kinase-like [K04361; EC 2.7.10.1]
* gbf1 (130206755): Golgi-specific brefeldin A-resistance guanine nucleotide exchange factor 1 isoform X1 [K18443]
* stam2 (130207226): signal transducing adapter molecule 2 [K04705]
* washc2c (130207296): WASH complex subunit 2 isoform X1 [K18462]
* 130207346: rab11 family-interacting protein 2 [K12484]
* snx5 (130207411): sorting nexin-5 [K17920]
* 130207499: stromal membrane-associated protein 1-like [K12486]
* 130207534: LOW QUALITY PROTEIN: kinesin-1 heavy chain-like [K10396; EC 5.6.1.3]
* fgfr2 (130207637): fibroblast growth factor receptor 2 isoform X1 [K05093; EC 2.7.10.1]
* itcha (130207718): itchy E3 ubiquitin protein ligase a [K05632; EC 2.3.2.26]
* kif5ab (130207763): kinesin heavy chain [K10396; EC 5.6.1.3]
* 130207851: arf-GAP with SH3 domain, ANK repeat and PH domain-containing protein 2-like [K12488]
* arfgap1 (130207854): ADP-ribosylation factor GTPase-activating protein 1 isoform X1 [K12492]
* rhoca (130207902): ras homolog family member Ca [K04513]
* 130207967: arf-GAP with GTPase, ANK repeat and PH domain-containing protein 1-like [K17848]
* 130208099: cell division control protein 42 homolog isoform X1 [K04393]
* capzb (130208149): F-actin-capping protein subunit beta isoform X1 [K10365]
* 130208155: rho-related GTP-binding protein RhoA-B [K04513]
* capza1a (130208272): F-actin-capping protein subunit alpha-1a [K10364]
* si:dkey-13a21.4 (130208330): ras-related protein rab7 isoform X1 [K07897; EC 3.6.5.2]
* arpc4 (130208377): actin-related protein 2/3 complex subunit 4 [K05755]
* 130208391: actin-related protein 2\/3 complex subunit 4-like [K05755]
* rab7a (130208405): ras-related protein Rab-7a [K07897; EC 3.6.5.2]
* 130208543: ADP-ribosylation factor 3-like [K07938]
* 130208564: proto-oncogene tyrosine-protein kinase Src-like isoform X1 [K05704; EC 2.7.10.2]
* si:dkey-28n18.9 (130208609): sorting nexin-6 isoform X1 [K17920]
* 130208631: LOW QUALITY PROTEIN: caveolin-2-like [K12958]
* cav3 (130208632): caveolin-3 [K12959]
* rab22a (130208667): ras-related protein Rab-22A [K07891]
* chmp2ba (130208713): charged multivesicular body protein 2Ba [K12192]
* 130208737: ras-related protein rab7-like [K07897; EC 3.6.5.2]
* chmp4ba (130208762): charged multivesicular body protein 4b [K12194]
* 130208925: caveolin-2-like [K12958]
* iqsec1b (130208945): IQ motif and SEC7 domain-containing protein 1 isoform X1 [K12495]
* cltb (130209183): clathrin light chain B isoform X1 [K04645]
* rab5b (130209230): ras-related protein Rab-5B [K07888]
* vps37d (130209586): vacuolar protein sorting-associated protein 37D [K12185]
* ehd1a (130209690): EH domain-containing protein 1a [K12483]
* psd2 (130209729): LOW QUALITY PROTEIN: PH and SEC7 domain-containing protein 2 [K12494]
* rufy1 (130209988): RUN and FYVE domain-containing protein 1 isoform X1 [K12482]
* 130210096: arrestin red cell [K04439]
* rab11fip5b (130210109): uncharacterized protein LOC130210109 [K12484]
* 130210125: LOW QUALITY PROTEIN: arf-GAP with Rho-GAP domain, ANK repeat and PH domain-containing protein 1 [K18440]
* ap2s1 (130210283): AP-2 complex subunit sigma [K11827]
* 130210285: heat shock cognate 70 kDa protein-like [K03283]
* ehd2b (130210356): EH domain-containing protein 2b [K12469]
* si:ch211-167j9.5 (130210386): tyrosine kinase receptor Cad96Ca isoform X1 [K05093; EC 2.7.10.1]
* 130210398: vacuolar protein sorting-associated protein 37C-like [K12185]
* git1 (130210420): ARF GTPase-activating protein GIT1 isoform X1 [K05737]
* 130210458: clathrin heavy chain 1 isoform X1 [K04646]
* 130210487: vacuolar protein sorting-associated protein 26B-like [K18466]
* zgc:162872 (130210698): LOW QUALITY PROTEIN: BAR_ACAPs and ArfGap_ACAP domain-containing protein [K12489]
* spartb (130210788): spartin b [K19366]
* cbl (130210995): E3 ubiquitin-protein ligase CBL [K04707; EC 2.3.2.27]
* arrb1 (130211062): beta-arrestin-1 isoform X1 [K04439]
* 130211371: arf-GAP with Rho-GAP domain, ANK repeat and PH domain-containing protein 1-like isoform X1 [K18439]
* folr (130211382): folate receptor isoform X1 [K13649]
* cltca (130211479): clathrin, heavy chain a (Hc) [K04646]
* zgc:101810 (130211686): actin-related protein 2 [K17260]
* ldlrap1a (130211709): low density lipoprotein receptor adapter protein 1a isoform X1 [K12474]
* si:dkey-19b23.8 (130211791): uncharacterized protein si:dkey-19b23.8 [K12474]
* arrb2b (130212061): arrestin, beta 2b [K04439]
* arap2 (130212089): arf-GAP with Rho-GAP domain, ANK repeat and PH domain-containing protein 2 [K18440]
* 130212256: endophilin-A1-like isoform X1 [K11247]
* acap1 (130212278): arf-GAP with coiled-coil, ANK repeat and PH domain-containing protein 1 [K12489]
* 130212698: phosphatidylinositol 4-phosphate 5-kinase type-1 alpha-like [K00889; EC 2.7.1.68]
* washc5 (130212830): WASH complex subunit 5 [K18464]
* rab11al (130212866): RAB11a, member RAS oncogene family, like [K07904]
* cblc (130212873): E3 ubiquitin-protein ligase CBL-C isoform X1 [K22518; EC 2.3.2.27]
* 130212924: ras-related protein Rab-5A-like isoform X1 [K07887]
* 130213289: LOW QUALITY PROTEIN: C-C chemokine receptor type 1 [K04180]
* hsc70 (130213322): heat shock cognate 71 kDa protein [K03283]
* cyth2 (130213398): cytohesin-2 [K18441]
* epn1a (130213438): epsin-1 isoform X1 [K12471]
* cdc42l (130213488): cell division cycle 42, like [K04393]

[Compounds on the reference map, across all species]
GDP; GTP; 1-Phosphatidyl-1D-myo-inositol 3-phosphate; 1-Phosphatidyl-D-myo-inositol 4,5-bisphosphate; Phosphatidylinositol-3,4,5-trisphosphate; 1-Phosphatidyl-1D-myo-inositol 3,5-bisphosphate

Name of this pathway: Endocytosis - Pseudoliparis swirei (Mariana hadal snailfish)
KEGG pathway pswi04144
Class: Cellular Processes > Transport and catabolism

Endocytosis is a mechanism for cells to remove ligands, nutrients, and plasma membrane (PM) proteins, and lipids from the cell surface, bringing them into the cell interior. Transmembrane proteins entering through clathrin-dependent endocytosis (CDE) have sequences in their cytoplasmic domains that bind to the APs (adaptor-related protein complexes) and enable their rapid removal from the PM. In addition to APs and clathrin, there are numerous accessory proteins including dynamin. Depending on the various proteins that enter the endosome membrane, these cargoes are sorted to distinct destinations. Some cargoes, such as nutrient receptors, are recycled back to the PM. Ubiquitylated membrane proteins, such as activated growth-factor receptors, are sorted into intraluminal vesicles and eventually end up in the lysosome lumen via multivesicular endosomes (MVEs). There are distinct mechanisms of clathrin-independent endocytosis (CIE) depending upon the cargo and the cell type.

[Related pathways]
* Cytokine-cytokine receptor interaction; Phosphatidylinositol signaling system; SNARE interactions in vesicular transport; Lysosome; TGF-beta signaling pathway
